One subsystem of EMBL GEMs Kosmotoga olearia TBF 19 5 1, a genome-scale metabolic model of Kosmotoga olearia TBF 19 5 1: 5 reactions.
The model file names no subsystems; reactions are grouped by the subsystem or pathway that their identifiers have in BiGG, VMH, KEGG or MetaCyc, so a group may be only a fragment of its pathway.

- ATP + 9 CoA + 7 FAD + 8 H2O + 8 NAD+ + Octadecenoate (n-C18:1) => 9 Acetyl-CoA + AMP + 7 FADH2 + 8 H+ + 8 NADH + Diphosphate in the cytosol. FAO10, no gene assigned.
- H2O + Phosphatidyl 1D myo inositol => 1,2-Diacyl-sn-glycerol (dihexadecanoyl, n-C16:0) + H+ + 1D-myo-Inositol 1-phosphate in the cytosol. PLCD, no gene assigned.
- H2O + Phosphatidylethanolamine (dihexadecanoyl, n-C16:0) => 2-Acyl-sn-glycero-3-phosphoethanolamine (n-C16:0) + H+ + Hexadecanoate (n-C16:0) in the cytosol. PLIPA1E160 (EC 3.1.1.32), no gene assigned.
- H2O + Phosphatidylethanolamine (dioctadecanoyl, n-C18:0) => 2-Acyl-sn-glycero-3-phosphoethanolamine (n-C18:0) + H+ + Octadecanoate (n-C18:0) in the cytosol. PLIPA1E180 (EC 3.1.1.32), no gene assigned.
- 3 H+ + Malonyl-CoA + 2 NADPH + Octadecanoate (n-C18:0) => CO2 + CoA + H2O + 2 NADP+ + Arachidic acid in the cytosol. FAS200, no gene assigned.

Subsystem: Fatty Acid Metabolism